# Taurine and hypotaurine metabolism - Embiotoca jacksoni (black perch)
KEGG pathway eja00430
Organism: Embiotoca jacksoni (black perch) (Eukaryotes > Animals > Fishes > other Teleostei)
Derived from the reference map by orthology, which does not show that the pathway is active here.
Class: Metabolism > Metabolism of other amino acids

Reactions:
L-Cysteine => 3-Sulfino-L-alanine. L-Cysteine + Oxygen <=> 3-Sulfino-L-alanine (R00893, EC 1.13.11.20). Catalysed by cysteine dioxygenase: cdo1 (138191813).
L-Cysteate => Taurine. L-Cysteate <=> Taurine + CO2 (R01682, EC 4.1.1.15, 4.1.1.29). Catalysed by glutamate decarboxylase: 138200855, gad2 (138204449), 138207283, gad3 (138212758); sulfinoalanine decarboxylase / aspartate 1-decarboxylase: csad (138193299).
Taurine => 5-L-Glutamyl-taurine. (5-L-Glutamyl)-peptide + Taurine <=> Peptide + 5-L-Glutamyl-taurine (R01687, EC 2.3.2.2). Catalysed by gamma-glutamyltranspeptidase / glutathione hydrolase: 138192963, 138200175, 138200415; gamma-glutamyltranspeptidase / glutathione hydrolase / leukotriene-C4 hydrolase: ggt1a (138191762), ggt5a (138191982), ggt1b (138196792), ggt5b (138196802).
Taurine => Taurocholate. Choloyl-CoA + Taurine <=> CoA + Taurocholate (R03720, EC 2.3.1.65). Catalysed by bile acid-CoA:amino acid N-acyltransferase: 138202475.
3-Sulfino-L-alanine => Hypotaurine. 3-Sulfino-L-alanine <=> Hypotaurine + CO2 (R02466, EC 4.1.1.15, 4.1.1.29). Catalysed by glutamate decarboxylase: 138200855, gad2, 138207283, gad3; sulfinoalanine decarboxylase / aspartate 1-decarboxylase: csad.
Hypotaurine => Taurine. Hypotaurine + NADPH + H+ + Oxygen <=> Taurine + NADP+ + H2O (R12959, EC 1.8.1.-). Catalysed by dimethylaniline monooxygenase (N-oxide forming) / hypotaurine monooxygenase: 138198487, 138198857, 138198859.
Cysteamine => Hypotaurine. Cysteamine + Oxygen <=> Hypotaurine (R02467, EC 1.13.11.19). Catalysed by cysteamine dioxygenase: adoa (138209790), adob (138215164).
